Organism: Mesorhizobium metallidurans STM 2683. Proteins placed by automatic annotation (unreviewed entries).

Sub-pathway: glycine from L-threonine
Step 1 of 2: L-threonine 3-dehydrogenase (EC 1.1.1.103). Genes: tdh (MESS2_1690021, M5EP06), tdh (MESS2_300023, M5EQB9)
  L-threonine + NAD(+) = (2S)-2-amino-3-oxobutanoate + NADH + H(+) [RHEA:13161]
Step 2 of 2: glycine C-acetyltransferase (EC 2.3.1.29). Genes: kbl (MESS2_300022, M5ENK1)
  glycine + acetyl-CoA = (2S)-2-amino-3-oxobutanoate + CoA [RHEA:20736]

Pathway: L-threonine degradation via oxydo-reductase pathway (amino-acid degradation) in Mesorhizobium metallidurans STM 2683.
